L-histidine degradation into L-glutamate in Ciona intestinalis

Class: Amino-acid degradation. Proteins placed by automatic annotation (unreviewed entries).

Sub-pathway: N-formimidoyl-L-glutamate from L-histidine
Step 1 of 3: histidine ammonia-lyase (EC 4.3.1.3). Genes: ENSCING00000006739.3 (F6Y025)
  L-histidine = trans-urocanate + NH4(+) [RHEA:21232]
Step 3 of 3: imidazolonepropionase (EC 3.5.2.7). Genes: LOC100181703 (F6Z3S5)
  4-imidazolone-5-propanoate + H2O = N-formimidoyl-L-glutamate [RHEA:23660]

Not placed at a step:
Other members. Genes: LOC100184708 (F6QK56)
